# RNA processing > pre-mRNA splicing > U2-type-intron-specific major spliceosome > U2 small nuclear ribonucleoprotein particle (snRNP) > splicing factor 3A complex > component SF3A3

Organism: Cucumis sativus L.
Source: MapMan bin assignment (PLAZA 5.0)

Genes assigned to this bin (1):
- CsaV3_3G027880

Identifier: 16.2.1.2.3.3
Parent bin: RNA processing > pre-mRNA splicing > U2-type-intron-specific major spliceosome > U2 small nuclear ribonucleoprotein particle (snRNP) > splicing factor 3A complex
